L-methionine biosynthesis via salvage pathway in Bradyrhizobium erythrophlei

Class: Amino-acid biosynthesis. Proteins placed by automatic annotation (unreviewed entries).

Sub-pathway: S-methyl-5-thio-alpha-D-ribose 1-phosphate from S-methyl-5'-thioadenosine (phosphorylase route)
Step 1 of 1: S-methyl-5'-thioadenosine phosphorylase (EC 2.4.2.28). Genes: mtnP (SAMN05444170_5065, A0A1M7UH70)
  S-methyl-5'-thioadenosine + phosphate = 5-(methylsulfanyl)-alpha-D-ribose 1-phosphate + adenine [RHEA:11852]

Sub-pathway: L-methionine from S-methyl-5-thio-alpha-D-ribose 1-phosphate
Step 1 of 6: S-methyl-5-thioribose-1-phosphate isomerase (EC 5.3.1.23). Genes: mtnA (SAMN05444170_5066, A0A1M7UH66)
  5-(methylsulfanyl)-alpha-D-ribose 1-phosphate = 5-(methylsulfanyl)-D-ribulose 1-phosphate [RHEA:19989]
